A KEGG organism pathway
Organism: Isorropodon fossajaponicum endosymbiont (Prokaryotes > Bacteria > other Gammaproteobacteria > unclassified Gammaproteobacteria)
The steps and any description are KEGG's general ones. This genome's genes are matched to them by orthology.

[Reaction sequence 1]
1. UDP-N-acetyl-alpha-D-glucosamine => UDP-2-acetamido-4-dehydro-2,6-dideoxyglucose. UDP-N-acetyl-alpha-D-glucosamine <=> UDP-2-acetamido-4-dehydro-2,6-dideoxyglucose + H2O (R10266, EC 4.2.1.135). Catalysed by UDP-N-acetylglucosamine 4,6-dehydratase: capD (CVFO_0848).
2. UDP-2-acetamido-4-dehydro-2,6-dideoxyglucose => UDP-2-acetamido-2,6-dideoxy-alpha-D-glucose. UDP-2-acetamido-4-dehydro-2,6-dideoxyglucose + NADPH + H+ <=> UDP-2-acetamido-2,6-dideoxy-alpha-D-glucose + NADP+ (R12556, EC 1.1.1.426). Catalysed by UDP-N-acetyl-alpha-D-quinovosamine dehydrogenase: CVFO_0850. Alternatively: UDP-2-acetamido-4-dehydro-2,6-dideoxyglucose + NADH + H+ <=> UDP-2-acetamido-2,6-dideoxy-alpha-D-glucose + NAD+ (R12760, EC 1.1.1.426). Catalysed by UDP-N-acetyl-alpha-D-quinovosamine dehydrogenase: CVFO_0850.

[Reaction sequence 2]
1. GDP-mannose => GDP-4-dehydro-6-deoxy-D-mannose. GDP-mannose <=> GDP-4-dehydro-6-deoxy-D-mannose + H2O (R00888, EC 4.2.1.47). Catalysed by GDPmannose 4,6-dehydratase: gmd (CVFO_1365).
2. GDP-4-dehydro-6-deoxy-D-mannose => GDP-L-fucose. GDP-L-fucose + NADP+ <=> GDP-4-dehydro-6-deoxy-D-mannose + NADPH + H+ (R05692, EC 1.1.1.271). Catalysed by GDP-L-fucose synthase: fcl (CVFO_1364).

[Reaction sequence 3 (genes listed for only part of it)]
1. D-Ribulose 5-phosphate <=> D-Arabinose 5-phosphate. D-Arabinose 5-phosphate <=> D-Ribulose 5-phosphate (R01530, EC 5.3.1.13). Catalysed by arabinose-5-phosphate isomerase: CVFO_1498.
2. D-Arabinose 5-phosphate => 3-Deoxy-D-manno-octulosonate 8-phosphate. 3-Deoxy-D-manno-octulosonate 8-phosphate + Orthophosphate <=> Phosphoenolpyruvate + D-Arabinose 5-phosphate + H2O (R03254, EC 2.5.1.55). Catalysed by 2-dehydro-3-deoxyphosphooctonate aldolase (KDO 8-P synthase): kdsA (CVFO_1571).
3. 3-Deoxy-D-manno-octulosonate 8-phosphate => 3-Deoxy-D-manno-octulosonate. Reaction R03350. No gene is listed for this step.
4. 3-Deoxy-D-manno-octulosonate => CMP-3-deoxy-D-manno-octulosonate. CTP + 3-Deoxy-D-manno-octulosonate <=> Diphosphate + CMP-3-deoxy-D-manno-octulosonate (R03351, EC 2.7.7.38). Catalysed by 3-deoxy-manno-octulosonate cytidylyltransferase (CMP-KDO synthetase): kdsB (CVFO_1557).

[Further reactions]
* CDP-4-dehydro-6-deoxy-D-glucose => CDP-4-dehydro-3,6-dideoxy-D-glucose. CDP-4-dehydro-3,6-dideoxy-D-glucose + NAD+ + H2O <=> CDP-4-dehydro-6-deoxy-D-glucose + NADH + H+ (R03391, EC 1.17.1.1). Catalysed by CDP-4-dehydro-6-deoxyglucose reductase, E3: ascD (CVFO_0190).
* CDP-4-dehydro-6-deoxy-D-glucose => CDP-4-dehydro-3,6-dideoxy-D-glucose. CDP-4-dehydro-3,6-dideoxy-D-glucose + NADP+ + H2O <=> CDP-4-dehydro-6-deoxy-D-glucose + NADPH + H+ (R03392, EC 1.17.1.1). Catalysed by CDP-4-dehydro-6-deoxyglucose reductase, E3: ascD.
* D-Mannose 1-phosphate <=> GDP-mannose. GTP + D-Mannose 1-phosphate <=> Diphosphate + GDP-mannose (R00885, EC 2.7.7.13). Catalysed by mannose-1-phosphate guanylyltransferase / mannose-6-phosphate isomerase: manC (CVFO_1366).
* D-Glucose 1-phosphate <=> UDP-glucose. UTP + D-Glucose 1-phosphate <=> Diphosphate + UDP-glucose (R00289, EC 2.7.7.9). Catalysed by UTP--glucose-1-phosphate uridylyltransferase: galU (CVFO_0706).
* N-Acetyl-alpha-D-glucosamine 1-phosphate => UDP-N-acetyl-alpha-D-glucosamine. UTP + N-Acetyl-alpha-D-glucosamine 1-phosphate <=> Diphosphate + UDP-N-acetyl-alpha-D-glucosamine (R00416, EC 2.7.7.23). Catalysed by bifunctional UDP-N-acetylglucosamine pyrophosphorylase / glucosamine-1-phosphate N-acetyltransferase: glmU (CVFO_1303).

The pathway described above: O-Antigen nucleotide sugar biosynthesis - Isorropodon fossajaponicum endosymbiont
KEGG pathway ifo00541
Class: Metabolism > Glycan biosynthesis and metabolism

[Modules complete in this genome]
* GDP-L-Fuc biosynthesis, GDP-Man => GDP-L-Fuc (M01016)
* UDP-QuiNAc biosynthesis, UDP-GlcNAc => UDP-QuiNAc (M01009)
